Glycine, serine and threonine metabolism - Neisseria shayeganii
KEGG pathway nsg00260
Organism: Neisseria shayeganii (Prokaryotes > Bacteria > Betaproteobacteria > Neisseria)
The steps and any description are KEGG's general ones. This genome's genes are matched to them by orthology.
Class: Metabolism > Amino acid metabolism

[Threonine biosynthesis, aspartate => homoserine => threonine (module M00018, complete in this genome)]
1) L-Aspartate => 4-Phospho-L-aspartate. ATP + L-Aspartate <=> ADP + 4-Phospho-L-aspartate (R00480, EC 2.7.2.4). Catalysed by aspartate kinase: H3L94_05985.
2) 4-Phospho-L-aspartate => L-Aspartate 4-semialdehyde. L-Aspartate 4-semialdehyde + Orthophosphate + NADP+ <=> 4-Phospho-L-aspartate + NADPH + H+ (R02291, EC 1.2.1.11). Catalysed by aspartate-semialdehyde dehydrogenase: asd (H3L94_09645).
3) L-Aspartate 4-semialdehyde <=> L-Homoserine. L-Homoserine + NAD+ <=> L-Aspartate 4-semialdehyde + NADH + H+ (R01773, EC 1.1.1.3). Catalysed by homoserine dehydrogenase: H3L94_05900. Alternatively: L-Homoserine + NADP+ <=> L-Aspartate 4-semialdehyde + NADPH + H+ (R01775, EC 1.1.1.3). Catalysed by homoserine dehydrogenase: H3L94_05900.
4) L-Homoserine => O-Phospho-L-homoserine. ATP + L-Homoserine <=> ADP + O-Phospho-L-homoserine (R01771, EC 2.7.1.39). Catalysed by homoserine kinase type II: thrB (H3L94_09320).
5) O-Phospho-L-homoserine => L-Threonine. O-Phospho-L-homoserine + H2O <=> L-Threonine + Orthophosphate (R01466, EC 4.2.3.1). Catalysed by threonine synthase: H3L94_05670.

[Glycine cleavage system (module M00621, complete in this genome)]
1) Glycine + Lipoylprotein <=> [Protein]-S8-aminomethyldihydrolipoyllysine + CO2 (R03425, EC 1.4.4.2). Catalysed by glycine cleavage system P protein (glycine dehydrogenase): gcvP (H3L94_00410).
2) [Protein]-S8-aminomethyldihydrolipoyllysine + Tetrahydrofolate <=> Dihydrolipoylprotein + 5,10-Methylenetetrahydrofolate + Ammonia (R04125, EC 2.1.2.10). Catalysed by glycine cleavage system T protein (aminomethyltransferase): gcvT (H3L94_10945).
3) Dihydrolipoylprotein => Lipoylprotein. Dihydrolipoylprotein + NAD+ <=> Lipoylprotein + NADH + H+ (R03815, EC 1.8.1.4). Catalysed by dihydrolipoyl dehydrogenase: H3L94_02350, lpdA (H3L94_06670), lpdA (H3L94_06965).
4) From the substrate of step 2: Glycine + Tetrahydrofolate => Ammonia + 5,10-Methylenetetrahydrofolate. Glycine + Tetrahydrofolate + NAD+ <=> 5,10-Methylenetetrahydrofolate + Ammonia + CO2 + NADH + H+ (R01221, EC 1.4.1.27). Catalysed by glycine cleavage system P protein (glycine dehydrogenase): gcvP; dihydrolipoyl dehydrogenase: H3L94_02350, lpdA; glycine cleavage system T protein (aminomethyltransferase): gcvT; glycine cleavage system H protein: gcvH (H3L94_10950).

[Serine biosynthesis, glycerate-3P => serine (module M00020, partly present)]
1) 3-Phospho-D-glycerate <=> 3-Phosphonooxypyruvate. Reaction R01513. No gene is listed for this step.
2) 3-Phosphonooxypyruvate <=> O-Phospho-L-serine. O-Phospho-L-serine + 2-Oxoglutarate <=> 3-Phosphonooxypyruvate + L-Glutamate (R04173, EC 2.6.1.52). Catalysed by phosphoserine aminotransferase: serC (H3L94_06010).
3) O-Phospho-L-serine => L-Serine. O-Phospho-L-serine + H2O <=> L-Serine + Orthophosphate (R00582, EC 3.1.3.3). Catalysed by phosphoserine phosphatase: serB (H3L94_01935).

[Further reactions]
Glycine <=> L-Serine. 5,10-Methylenetetrahydrofolate + Glycine + H2O <=> Tetrahydrofolate + L-Serine (R00945, EC 2.1.2.1). Catalysed by glycine hydroxymethyltransferase: H3L94_05550.
L-Serine => Pyruvate. L-Serine <=> Pyruvate + Ammonia (R00220, EC 4.3.1.19). Catalysed by threonine dehydratase: ilvA (H3L94_03260).
L-Threonine <=> Glycine. L-Threonine <=> Glycine + Acetaldehyde (R00751, EC 4.1.2.48). Catalysed by threonine aldolase: H3L94_11595.
Glycine <=> L-Allothreonine. L-Allothreonine <=> Glycine + Acetaldehyde (R06171, EC 4.1.2.48). Catalysed by threonine aldolase: H3L94_11595.
L-Allothreonine => L-2-Amino-3-oxobutanoic acid. L-Allothreonine + NADP+ <=> L-2-Amino-3-oxobutanoic acid + NADPH + H+ (R10851, EC 1.1.1.381). Catalysed by 3-hydroxy acid dehydrogenase / malonic semialdehyde reductase: H3L94_03990.
L-Threonine => 2-Oxobutanoate. L-Threonine <=> 2-Oxobutanoate + Ammonia (R00996, EC 4.3.1.19). Catalysed by threonine dehydratase: ilvA.
L-Serine <=> D-Serine (R00589, EC 5.1.1.10). Catalysed by amino-acid racemase: H3L94_10960.
L-Serine => Phosphatidylserine. CDP-diacylglycerol + L-Serine <=> CMP + Phosphatidylserine (R01800, EC 2.7.8.8). Catalysed by CDP-diacylglycerol---serine O-phosphatidyltransferase: pssA (H3L94_05700).
L-Serine => L-Tryptophan. L-Serine + Indoleglycerol phosphate <=> L-Tryptophan + D-Glyceraldehyde 3-phosphate + H2O (R02722, EC 4.2.1.20). Catalysed by tryptophan synthase alpha chain: H3L94_07085; tryptophan synthase beta chain: trpB (H3L94_01135), trpB (H3L94_03965).
D-Glycerate <=> Hydroxypyruvate. D-Glycerate + NAD+ <=> Hydroxypyruvate + NADH + H+ (R01388, EC 1.1.1.29). Catalysed by glycerate dehydrogenase: H3L94_11670.
D-Glycerate => 2-Phospho-D-glycerate. D-Glycerate + ATP <=> 2-Phospho-D-glycerate + ADP (R08572, EC 2.7.1.165). Catalysed by glycerate 2-kinase: H3L94_09685.
2-Phospho-D-glycerate <=> 3-Phospho-D-glycerate (R01518, EC 5.4.2.12). Catalysed by 2,3-bisphosphoglycerate-independent phosphoglycerate mutase: H3L94_03590.

[Modules complete in this genome]
Threonine biosynthesis, aspartate => homoserine => threonine (M00018)
Glycine cleavage system (M00621)
